# Edafosvirus sp.

Carbohydrate-active enzymes of this genome, by CAZy family (locus or protein name [GenBank protein]).
Taxonomy ID: 2487765
Lineage: Viruses; Varidnaviria; Bamfordvirae; Nucleocytoviricota; Megaviricetes; Imitervirales; Orthomivirineae; Mimiviridae; Klosneuvirinae; unclassified Klosneuvirinae
GlycosylTransferases (GT) in 11 proteins; Polysaccharide Lyases (PL) in 1 proteins

GT2 (4): Edafosvirus16_8 [AYV78509.1]; Edafosvirus16_17 [AYV78518.1]; Edafosvirus3_39 [AYV77961.1]; Edafosvirus16_9 [AYV78510.1]
GT2+GT23 (1): Edafosvirus3_52 [AYV77974.1]
GT4 (1): Edafosvirus4_27 [AYV78043.1]
GT8 (2): Edafosvirus41_2 [AYV78866.1]; Edafosvirus18_16 [AYV78567.1]
GT25 (1): Edafosvirus3_56 [AYV77978.1]
GT102 (1): Edafosvirus9_13 [AYV78299.1]
PL7 (1): Edafosvirus11_29 [AYV78394.1]